polyisoprenoid biosynthesis

Organism: Zea mays M162W
Source: MaizeGDB_E2P2_M162W E2P2 pathway table (computationally predicted pathway/genome database)

Identifier: PWYQT-4449
Pathway class: Cofactor, Carrier, and Vitamin Biosynthesis
Linked pathways: geranyl diphosphate -> geranyl diphosphate biosynthesis; all-trans-nonaprenyl diphosphate -> plastoquinol-9 biosynthesis I

Summary (from the reference record of this pathway):
General Information: Polyisoprenoid alcohols, such as polyisoprenols, are ubiquitous (even though they can be minor components) in membranes of most living organisms from bacteria, plants and mammals. They are hydrophobic linear polymers, consisting of up to twenty isoprene residues or a hundred carbon atoms (or many more in plants especially), linked head-to-tail, with a hydroxy group at one end (α-residue) and a hydrogen atom at the other (ω-end). In, polyprenols the α-residue has a double bond, which distinguishes them from the a dolichols (or dihydropolyprenols) where the double bond in the α-residue is hydroxylated. Polyisoprenoid alcohols are further differentiated by the geometrical configuration of the double bonds into three subgroups: (i) ω-di-trans-poly-cis-α, ω-tri-trans-poly-cis-α (rubber) (both subgroups are represented by the a cis,trans-polyisoprenyl diphosphate branch of this pathway), and ω-all-trans-α (an all-trans-polyisoprenyl diphosphate branch). For many years, it was assumed that polyprenols were only present in bacteria and plants, especially photosynthetic tissues, whereas dolichols were found in mammals or yeasts, but it is now known that dolichols can also occur at low levels in bacteria and plants and polyprenols in animal cells. Within a given species, components of one chain-length may predominate, but other homologues are usually present. The chain length of the main polyisoprenoid alcohols varies from 11 isoprene units in eubacteria, to 16 or 17 in Drosophila, 15 and 16 in yeasts, 19 in hamsters and 20 in pigs and humans. In plants, the range is from 8 to 22 units, but some species of plant have an additional class of polyprenols with up to 5000 units (rubbers [PMID 10803889]). In tissues, polyisoprenoid alcohols can be present in the free form, esterified with acetate or fatty acids, phosphorylated or monoglycosylated phosphorylated (various forms), depending on species and tissue. In Arabidopsis and many other higher plants, one of the most common trans-polyisoprenol is all-trans-nonaprenyl diphosphate, which contains nine isoprene units and is essential in the biosynthesis of plant quinones, such as ubiquinone-9 (UQ-9) and plastoquinone-9 (PQ-9) [PMID 12437513]. Plastoquinone and ubiquinone are known to be major prenylquinones in plants. Plastoquinone is essential for photosynthetic electron transfer in the chloroplast and ubiquinone is essential for respiratory electron transfer in the mitochondrion. Both quinones have the isoprenylated tail in the quinone structure moiety and the length of the prenyl side chain differs between species. Most plants possess nine or 10 units of the isoprenoid side chain of plastoquinone and ubiquinone: Arabidopsis contains PQ-9 and UQ-9. Two polyprenyl diphosphate synthases catalyzing this reaction have been identified in Arabidopsis (SPS1 and SPS2). SPS1 was shown to catalyze the formation of a range of polyprenyl diphosphate products when incubated in the presence of isopentenyl diphosphate and (2E,6E)-farnesyl diphosphate or geranylgeranyl diphosphate [PMID 15653808].

Reaction steps:
1. geranyl diphosphate + 3-methylbut-3-en-1-yl diphosphate => (2E,6E)-farnesyl diphosphate + diphosphate (EC 2.5.1.10; FPPSYN-RXN)
   enzyme: (2E,6E)-farnesyl diphosphate synthase, encoded by Zm00033ab113330, Zm00033ab164720, Zm00033ab345240, Zm00033ab362730, Zm00033ab382700
2. (2E,6E)-farnesyl diphosphate + 3-methylbut-3-en-1-yl diphosphate => 2-cis,6-trans,10-trans-geranylgeranyl diphosphate + diphosphate (EC 2.5.1; RXN0-5180)
   no enzyme is linked to this step in the database
3. a di-trans, poly-cis-polyisoprenyl diphosphate + 3-methylbut-3-en-1-yl diphosphate => diphosphate + a di-trans, poly-cis-polyisoprenyl diphosphate (EC 2.5.1; UPPSYN-RXN)
   no enzyme is linked to this step in the database
   follows step 1
4. an all-trans-polyisoprenyl diphosphate + 3-methylbut-3-en-1-yl diphosphate => an all-trans-polyisoprenyl diphosphate + diphosphate (EC 2.5.1; OPPSYN-RXN)
   no enzyme is linked to this step in the database
   follows step 1

Genes (5): Zm00033ab113330, Zm00033ab164720, Zm00033ab345240, Zm00033ab362730, Zm00033ab382700
